Molybdopterin biosynthesis in Ictalurus punctatus

Class: Cofactor biosynthesis. Proteins placed by automatic annotation (unreviewed entries).

Member: molybdopterin synthase (EC 2.8.1.12). Genes: LOC108276856 (A0A2D0SNU4)
  2 [molybdopterin-synthase sulfur-carrier protein]-C-terminal-Gly-aminoethanethioate + cyclic pyranopterin phosphate + H2O = molybdopterin + 2 [molybdopterin-synthase sulfur-carrier protein]-C-terminal Gly-Gly + 2 H(+) [RHEA:26333]
Member: molybdopterin molybdotransferase (EC 2.10.1.1); molybdopterin adenylyltransferase (EC 2.7.7.75). Genes: Gphn (W5UEX5), LOC108270253 (A0A2D0RNZ4)
  adenylyl-molybdopterin + molybdate = Mo-molybdopterin + AMP + H(+) [RHEA:35047]
  molybdopterin + ATP + H(+) = adenylyl-molybdopterin + diphosphate [RHEA:31331]
Member: molybdopterin-synthase adenylyltransferase (EC 2.7.7.80); molybdopterin synthase sulfurtransferase (EC 2.8.1.11). Genes: MOCS3 (E3TE18)
  [molybdopterin-synthase sulfur-carrier protein]-C-terminal Gly-Gly + ATP + H(+) = [molybdopterin-synthase sulfur-carrier protein]-C-terminal Gly-Gly-AMP + diphosphate [RHEA:43616]
  [molybdopterin-synthase sulfur-carrier protein]-C-terminal Gly-Gly-AMP + S-sulfanyl-L-cysteinyl-[cysteine desulfurase] + AH2 = [molybdopterin-synthase sulfur-carrier protein]-C-terminal-Gly-aminoethanethioate + L-cysteinyl-[cysteine desulfurase] + A + AMP + 2 H(+) [RHEA:48612]
Member: cyclic pyranopterin monophosphate synthase (EC 4.6.1.17); GTP 3',8-cyclase (EC 4.1.99.22). Genes: mocs1 (A0A2D0RLZ2)
  (8S)-3',8-cyclo-7,8-dihydroguanosine 5'-triphosphate = cyclic pyranopterin phosphate + diphosphate [RHEA:49580]
  GTP + AH2 + S-adenosyl-L-methionine = (8S)-3',8-cyclo-7,8-dihydroguanosine 5'-triphosphate + 5'-deoxyadenosine + L-methionine + A + H(+) [RHEA:49576]
Other members. Genes: mocs3 (A0A2D0PH79), LOC108270253 (A0A2D0RNZ5)
